Organism: Pongo abelii. Proteins placed by automatic annotation (unreviewed entries).

Sub-pathway: acetoacetate and fumarate from L-phenylalanine
Step 1 of 6: phenylalanine 4-monooxygenase (EC 1.14.16.1). Genes: PAH (H2NIF5)
  (6R)-L-erythro-5,6,7,8-tetrahydrobiopterin + L-phenylalanine + O2 = (4aS,6R)-4a-hydroxy-L-erythro-5,6,7,8-tetrahydrobiopterin + L-tyrosine [RHEA:20273]
Step 2 of 6: tyrosine transaminase (EC 2.6.1.5); aromatic-amino-acid transaminase (EC 2.6.1.57). Genes: TAT (H2NRF0)
  L-tyrosine + 2-oxoglutarate = 3-(4-hydroxyphenyl)pyruvate + L-glutamate [RHEA:15093]
Step 4 of 6: homogentisate 1,2-dioxygenase (EC 1.13.11.5). Genes: HGD (H2P9L7)
  homogentisate + O2 = 4-maleylacetoacetate + H(+) [RHEA:15449]
Step 5 of 6: maleylacetoacetate isomerase (EC 5.2.1.2). Genes: GSTZ1 (A0A2J8W5X7)
  4-maleylacetoacetate = 4-fumarylacetoacetate [RHEA:14817]
Step 5 of 6: maleylacetoacetate isomerase (EC 5.2.1.2); glutathione transferase (EC 2.5.1.18). Genes: GSTZ1 (H2NLW5)
  4-maleylacetoacetate = 4-fumarylacetoacetate [RHEA:14817]
  RX + glutathione = an S-substituted glutathione + a halide anion + H(+) [RHEA:16437]
Step 6 of 6: fumarylacetoacetase (EC 3.7.1.2). Genes: FAH (H2NP00)
  4-fumarylacetoacetate + H2O = acetoacetate + fumarate + H(+) [RHEA:10244]

Pathway: L-phenylalanine degradation (amino-acid degradation) in Pongo abelii.
